Organism: Actibacterium lipolyticum. Proteins placed by automatic annotation (unreviewed entries).

Sub-pathway: D-glyceraldehyde 3-phosphate and glycerone phosphate from D-glucose
Step 2 of 4: glucose-6-phosphate isomerase (EC 5.3.1.9). Genes: pgi (COL8621_01793, A0A238KGF1)
  alpha-D-glucose 6-phosphate = beta-D-fructose 6-phosphate [RHEA:11816]
Step 4 of 4: fructose-bisphosphate aldolase (EC 4.1.2.13). Genes: fbaA (COL8621_01274, A0A238JUL3)
  beta-D-fructose 1,6-bisphosphate = D-glyceraldehyde 3-phosphate + dihydroxyacetone phosphate [RHEA:14729]

Sub-pathway: D-glyceraldehyde 3-phosphate from glycerone phosphate
Step 1 of 1: triose-phosphate isomerase (EC 5.3.1.1). Genes: tpiA (COL8621_02095, A0A238KJA0)
  D-glyceraldehyde 3-phosphate = dihydroxyacetone phosphate [RHEA:18585]

Sub-pathway: pyruvate from D-glyceraldehyde 3-phosphate
Step 2 of 5: phosphoglycerate kinase (EC 2.7.2.3). Genes: pgk_1 (COL8621_01275, A0A238JUR2), pgk_2 (COL8621_01859, A0A238KGP4)
  (2R)-3-phosphoglycerate + ATP = (2R)-3-phospho-glyceroyl phosphate + ADP [RHEA:14801]
Step 3 of 5: phosphoglycerate mutase (2,3-diphosphoglycerate-dependent) (EC 5.4.2.11); phosphoglycerate mutase (2,3-diphosphoglycerate-independent) (EC 5.4.2.12). Genes: gpmI_2 (COL8621_03181, A0A238KWM7)
  (2R)-2-phosphoglycerate = (2R)-3-phosphoglycerate [RHEA:15901]
Step 4 of 5: phosphopyruvate hydratase (EC 4.2.1.11). Genes: eno (COL8621_01850, A0A238KGU8)
  (2R)-2-phosphoglycerate = phosphoenolpyruvate + H2O [RHEA:10164]
Step 5 of 5: pyruvate kinase (EC 2.7.1.40). Genes: ttuE (COL8621_02760, A0A238KT57)
  pyruvate + ATP = phosphoenolpyruvate + ADP + H(+) [RHEA:18157]

Not placed at a step:
Other members. Genes: fda (COL8621_01860, A0A238KIS2)

Pathway: glycolysis (carbohydrate degradation) in Actibacterium lipolyticum.
